A KEGG organism pathway
Organism: Streptomyces nojiriensis (Prokaryotes > Bacteria > Actinomycetota > Streptomyces)
Projected from a reference pathway through KEGG orthologs, so not all of it need apply to this organism.
Only part of this genome's gene assignments is listed here.

## Reaction sequence 1
(1) L-Ornithine <=> L-Glutamate 5-semialdehyde. L-Ornithine + 2-Oxoglutarate <=> L-Glutamate 5-semialdehyde + L-Glutamate (R00667, EC 2.6.1.13). Catalysed by ornithine--oxo-acid transaminase: rocD (JYK04_05224), pigE_1 (JYK04_06896).
(2) L-Glutamate 5-semialdehyde <=> (S)-1-Pyrroline-5-carboxylate. L-Glutamate 5-semialdehyde <=> (S)-1-Pyrroline-5-carboxylate + H2O (R03314). Non-enzymatic.
(3) (S)-1-Pyrroline-5-carboxylate <=> L-Proline. L-Proline + NAD+ <=> (S)-1-Pyrroline-5-carboxylate + NADH + H+ (R01248, EC 1.5.1.2). Catalysed by pyrroline-5-carboxylate reductase: proC_3 (JYK04_04885). Alternatively: L-Proline + NADP+ <=> (S)-1-Pyrroline-5-carboxylate + NADPH + H+ (R01251, EC 1.5.1.2). Catalysed by pyrroline-5-carboxylate reductase: proC_3.
(4) L-Proline => (S)-1-Pyrroline-5-carboxylate. L-Proline + Quinone <=> (S)-1-Pyrroline-5-carboxylate + Hydroquinone (R01253, EC 1.5.5.2). Catalysed by proline dehydrogenase: fadM (JYK04_05913).

## Reaction sequence 2
(1) L-Glutamate => L-Glutamyl 5-phosphate. ATP + L-Glutamate <=> ADP + L-Glutamyl 5-phosphate (R00239, EC 2.7.2.11). Catalysed by glutamate 5-kinase: proB (JYK04_03221).
(2) L-Glutamyl 5-phosphate => L-Glutamate 5-semialdehyde. L-Glutamate 5-semialdehyde + Orthophosphate + NADP+ <=> L-Glutamyl 5-phosphate + NADPH + H+ (R03313, EC 1.2.1.41). Catalysed by glutamate-5-semialdehyde dehydrogenase: proA (JYK04_03219).
(3) L-Glutamate 5-semialdehyde <=> (S)-1-Pyrroline-5-carboxylate. L-Glutamate 5-semialdehyde <=> (S)-1-Pyrroline-5-carboxylate + H2O (R03314). Non-enzymatic.
(4) (S)-1-Pyrroline-5-carboxylate <=> L-Proline. Reaction R01251 (proC_3), as in step 3 of reaction sequence 1.

## Reaction sequence 3 (genes listed for only part of it)
(1) L-Arginine => L-Ornithine. L-Arginine + H2O <=> L-Ornithine + Urea (R00551, EC 3.5.3.1). Catalysed by arginase: rocF (JYK04_06764). Alternatively: L-Arginine + 2 H2O <=> L-Ornithine + CO2 + 2 Ammonia (R13308, EC 3.5.3.27). Catalysed by arginine dihydrolase: JYK04_02980, JYK04_04424, JYK04_04430.
(2) L-Ornithine => Putrescine. Reaction R00670.

## Reaction sequence 4 (genes listed for only part of it)
(1) L-Arginine => Agmatine. L-Arginine <=> Agmatine + CO2 (R00566, EC 4.1.1.19). Catalysed by arginine decarboxylase: speA (JYK04_01017).
(2) Agmatine => Putrescine. Reaction R01157.
(3) New starting compound: S-Adenosyl-L-methionine => S-Adenosylmethioninamine. Reaction R00178.
(4) S-Adenosylmethioninamine + Putrescine => Spermidine. S-Adenosylmethioninamine + Putrescine <=> 5'-Methylthioadenosine + Spermidine (R01920, EC 2.5.1.16). Catalysed by spermidine synthase: speE_4 (JYK04_04668).

## Reaction sequence 5 (genes listed for only part of it)
(1) Putrescine => N-Acetylputrescine. Reaction R01156.
(2) N-Acetylputrescine => N4-Acetylaminobutanal. N-Acetylputrescine + H2O + Oxygen <=> N4-Acetylaminobutanal + Ammonia + Hydrogen peroxide (R04025, EC 1.4.3.4). Catalysed by monoamine oxidase: rebO (JYK04_06974).
(3) N4-Acetylaminobutanal => 4-Acetamidobutanoate. N4-Acetylaminobutanal + NAD+ + H2O <=> 4-Acetamidobutanoate + NADH + H+ (R05050, EC 1.2.1.3). Catalysed by aldehyde dehydrogenase (NAD+): ald_1 (JYK04_01550), ald_2 (JYK04_02367), geoB (JYK04_03030), yfmT (JYK04_04802), aldA (JYK04_05284).
(4) 4-Acetamidobutanoate => 4-Aminobutanoate. Reaction R01987.

## Further reactions
L-Glutamate 5-semialdehyde => L-Glutamate. L-Glutamate 5-semialdehyde + NADP+ + H2O <=> L-Glutamate + NADPH + H+ (R13148, EC 1.2.1.88). Catalysed by 1-pyrroline-5-carboxylate dehydrogenase: putC (JYK04_05914).
N(omega)-Hydroxyarginine => Nitric oxide. 2 N(omega)-Hydroxyarginine + Reduced flavodoxin + 2 Oxygen <=> 2 L-Citrulline + 2 Nitric oxide + Oxidized flavodoxin + 2 H2O (R11713, EC 1.14.14.47). Catalysed by nitric-oxide synthase, bacterial: nos (JYK04_01525).
4-Guanidinobutanamide => 4-Guanidinobutanoate. 4-Guanidinobutanamide + H2O <=> 4-Guanidinobutanoate + Ammonia (R03180, EC 3.5.1.4). Catalysed by amidase: nylA (JYK04_00178), amiB2 (JYK04_01149), amiC_1 (JYK04_01661), amiA2 (JYK04_07192), aam (JYK04_07463).
L-Arginine => N(omega)-Hydroxyarginine. 2 L-Arginine + 2 Reduced flavodoxin + 2 Oxygen <=> 2 N(omega)-Hydroxyarginine + 2 Oxidized flavodoxin + 2 H2O (R11712, EC 1.14.14.47). Catalysed by nitric-oxide synthase, bacterial: nos.
Agmatine => N-Carbamoylputrescine. Agmatine + H2O <=> N-Carbamoylputrescine + Ammonia (R01416, EC 3.5.3.12). Catalysed by agmatine deiminase: aguA_1 (JYK04_05929), aguA_2 (JYK04_06955), aguA_3 (JYK04_06958), aguA_4 (JYK04_06962), aguA_5 (JYK04_06969).
N-Carbamoylputrescine => Putrescine. N-Carbamoylputrescine + H2O <=> Putrescine + CO2 + Ammonia (R01152, EC 3.5.1.53). Catalysed by N-carbamoylputrescine amidase: JYK04_07575.
Putrescine => 4-Aminobutyraldehyde. Putrescine + Oxygen + H2O <=> 4-Aminobutyraldehyde + Ammonia + Hydrogen peroxide (R01151, EC 1.4.3.10). Catalysed by putrescine oxidase: puo_2 (JYK04_08047).
4-Aminobutyraldehyde => 4-Aminobutanoate. 4-Aminobutyraldehyde + NADP+ + H2O <=> 4-Aminobutanoate + NADPH + H+ (R01986, EC 1.2.1.3). Catalysed by aldehyde dehydrogenase (NAD+): ald_1, ald_2, geoB, yfmT, aldA.
4-Aminobutyraldehyde => 4-Aminobutanoate. 4-Aminobutyraldehyde + NAD+ + H2O <=> 4-Aminobutanoate + NADH + H+ (R02549, EC 1.2.1.3). Catalysed by aldehyde dehydrogenase (NAD+): ald_1, ald_2, geoB, yfmT, aldA.
Creatinine => N-Methylhydantoin. Creatinine + H2O <=> N-Methylhydantoin + Ammonia (R02922, EC 3.5.4.21). Catalysed by cytosine/creatinine deaminase: codA_2 (JYK04_04714), atzC (JYK04_05060).
L-Glutamate 5-semialdehyde => L-Glutamate. L-Glutamate 5-semialdehyde + NAD+ + H2O <=> L-Glutamate + NADH + H+ (R00245, EC 1.2.1.88). Catalysed by 1-pyrroline-5-carboxylate dehydrogenase: putC.
(S)-1-Pyrroline-5-carboxylate => L-Glutamate. (S)-1-Pyrroline-5-carboxylate + NAD+ + 2 H2O <=> L-Glutamate + NADH + H+ (R00707, EC 1.2.1.88). Catalysed by 1-pyrroline-5-carboxylate dehydrogenase: putC.
L-1-Pyrroline-3-hydroxy-5-carboxylate => Hydroxyproline. Hydroxyproline + NAD+ <=> L-1-Pyrroline-3-hydroxy-5-carboxylate + NADH + H+ (R03291, EC 1.5.1.2). Catalysed by pyrroline-5-carboxylate reductase: proC_3.
L-1-Pyrroline-3-hydroxy-5-carboxylate => Hydroxyproline. Hydroxyproline + NADP+ <=> L-1-Pyrroline-3-hydroxy-5-carboxylate + NADPH + H+ (R03293, EC 1.5.1.2). Catalysed by pyrroline-5-carboxylate reductase: proC_3.
L-4-Hydroxyglutamate semialdehyde => L-erythro-4-Hydroxyglutamate. L-erythro-4-Hydroxyglutamate + NADH + H+ <=> L-4-Hydroxyglutamate semialdehyde + NAD+ + H2O (R05051, EC 1.2.1.88). Catalysed by 1-pyrroline-5-carboxylate dehydrogenase: putC.
L-erythro-4-Hydroxyglutamate => (4R)-4-Hydroxy-2-oxoglutarate. L-erythro-4-Hydroxyglutamate + 2-Oxoglutarate <=> (4R)-4-Hydroxy-2-oxoglutarate + L-Glutamate (R05052, EC 2.6.1.1). Catalysed by aspartate aminotransferase: aspB (JYK04_05072); aspartate aminotransferase: aspC_1 (JYK04_06729).
L-1-Pyrroline-3-hydroxy-5-carboxylate => L-erythro-4-Hydroxyglutamate. L-1-Pyrroline-3-hydroxy-5-carboxylate + NAD+ + 2 H2O <=> L-erythro-4-Hydroxyglutamate + NADH + H+ (R04444, EC 1.2.1.88). Catalysed by 1-pyrroline-5-carboxylate dehydrogenase: putC.
L-1-Pyrroline-3-hydroxy-5-carboxylate => L-erythro-4-Hydroxyglutamate. L-1-Pyrroline-3-hydroxy-5-carboxylate + NADP+ + 2 H2O <=> L-erythro-4-Hydroxyglutamate + NADPH + H+ (R04445, EC 1.2.1.88). Catalysed by 1-pyrroline-5-carboxylate dehydrogenase: putC.
L-Proline <=> D-Proline (R01255, EC 5.1.1.4). Catalysed by proline racemase: JYK04_06366, JYK04_06367.

## Other genes on the map
gbh_1 (JYK04_03379): Guanidinobutyrase [K25365; EC 3.5.3.7, 3.5.3.10]
gbh_2 (JYK04_07283): Guanidinobutyrase [K25365; EC 3.5.3.7, 3.5.3.10]

Name of this pathway: Arginine and proline metabolism - Streptomyces nojiriensis
KEGG pathway snf00330
Class: Metabolism > Amino acid metabolism

## Modules complete in this genome
Proline biosynthesis, glutamate => proline (M00015)
Proline degradation, proline => glutamate (M00970)
Proline metabolism (M00972)
